Propanoyl-CoA degradation in Lynx canadensis

Class: Metabolic intermediate metabolism. Proteins placed by automatic annotation (unreviewed entries).

Sub-pathway: succinyl-CoA from propanoyl-CoA
Step 1 of 3: propionyl-CoA carboxylase (EC 6.4.1.3). Genes: PCCA (A0A667FFH0)
  propanoyl-CoA + hydrogencarbonate + ATP = (S)-methylmalonyl-CoA + ADP + phosphate + H(+) [RHEA:23720]
  butanoyl-CoA + hydrogencarbonate + ATP = (2S)-ethylmalonyl-CoA + ADP + phosphate + H(+) [RHEA:59520]
